Organism: Ruegeria pomeroyi DSS-3
Source: RPOM246200Cyc 24.0 (computationally predicted pathway/genome database)

Reaction steps:
1. NADH + H2O => (R)-NADHX (spontaneous)
2. (R)-NADHX => (S)-NADHX (EC 5.1.99.6)
   enzyme: bifunctional ADP-dependent NAD(P)H-hydrate dehydratase/NAD(P)H-hydrate epimerase, encoded by SPO_RS11625
3. NADH + H2O => (S)-NADHX (spontaneous)
4. ATP + (S)-NADHX => H+ + phosphate + NADH + ADP (EC 4.2.1.93)
   enzyme: ATP-dependent NADH-hydrate dehydratase, encoded by SPO_RS11625; evidence: computational, PMID 15189570
   follows step 2

Genes (1): SPO_RS11625

Pathway name: NADH repair

Identifier: PWY-6938
Pathway class: Generation of Precursor Metabolites and Energy
Evidence: computational
